# Rsa1.0_03660.1_g00004.1 targets (part 1 of 2)

Organism: Raphanus sativus
Source: PlantRegMap
Method: promoter motif matches that lie in conserved elements or pass the FunTFBS conservation filter

Targets with a functional binding site (FunTFBS) (542):
Rsa1.0_00056.1_g00023.1, Rsa1.0_00383.1_g00020.1, Rsa1.0_04084.1_g00003.1, Rsa1.0_00580.1_g00009.1, Rsa1.0_02400.1_g00005.1, Rsa1.0_00119.1_g00055.1, Rsa1.0_00043.1_g00004.1, Rsa1.0_00024.1_g00022.1, Rsa1.0_00401.1_g00011.1, Rsa1.0_04786.1_g00002.1, Rsa1.0_00416.1_g00020.1, Rsa1.0_02144.1_g00004.1, Rsa1.0_00654.1_g00012.1, Rsa1.0_00199.1_g00033.1, Rsa1.0_04560.1_g00002.1, Rsa1.0_00157.1_g00009.1, Rsa1.0_06797.1_g00001.1, Rsa1.0_00716.1_g00008.1, Rsa1.0_00097.1_g00033.1, Rsa1.0_01253.1_g00001.1, Rsa1.0_00013.1_g00031.1, Rsa1.0_00866.1_g00011.1, Rsa1.0_00097.1_g00032.1, Rsa1.0_02296.1_g00001.1, Rsa1.0_00128.1_g00011.1,
Rsa1.0_01308.1_g00008.1, Rsa1.0_00884.1_g00004.1, Rsa1.0_01452.1_g00010.1, Rsa1.0_03034.1_g00005.1, Rsa1.0_02601.1_g00001.1, Rsa1.0_01238.1_g00005.1, Rsa1.0_02923.1_g00005.1, Rsa1.0_04079.1_g00001.1, Rsa1.0_00246.1_g00004.1, Rsa1.0_01591.1_g00012.1, Rsa1.0_00243.1_g00020.1, Rsa1.0_03434.1_g00006.1, Rsa1.0_00084.1_g00006.1, Rsa1.0_00825.1_g00004.1, Rsa1.0_00423.1_g00005.1, Rsa1.0_01044.1_g00005.1, Rsa1.0_01263.1_g00005.1, Rsa1.0_00944.1_g00001.1, Rsa1.0_00466.1_g00006.1, Rsa1.0_00128.1_g00010.1, Rsa1.0_04599.1_g00003.1, Rsa1.0_05230.1_g00003.1, Rsa1.0_03292.1_g00002.1, Rsa1.0_00178.1_g00011.1, Rsa1.0_00055.1_g00012.1,
Rsa1.0_02253.1_g00001.1, Rsa1.0_00139.1_g00012.1, Rsa1.0_00278.1_g00030.1, Rsa1.0_00288.1_g00021.1, Rsa1.0_00033.1_g00056.1, Rsa1.0_05418.1_g00001.1, Rsa1.0_00247.1_g00018.1, Rsa1.0_02625.1_g00001.1, Rsa1.0_02772.1_g00001.1, Rsa1.0_00484.1_g00009.1, Rsa1.0_01931.1_g00004.1, Rsa1.0_02365.1_g00006.1, Rsa1.0_00265.1_g00021.1, Rsa1.0_00055.1_g00065.1, Rsa1.0_00069.1_g00041.1, Rsa1.0_00001.1_g00014.1, Rsa1.0_00215.1_g00009.1, Rsa1.0_00363.1_g00002.1, Rsa1.0_02931.1_g00004.1, Rsa1.0_04248.1_g00004.1, Rsa1.0_00496.1_g00003.1, Rsa1.0_00401.1_g00010.1, Rsa1.0_00514.1_g00001.1, Rsa1.0_02788.1_g00001.1, Rsa1.0_04140.1_g00003.1,
Rsa1.0_04887.1_g00001.1, Rsa1.0_02029.1_g00008.1, Rsa1.0_00979.1_g00007.1, Rsa1.0_00001.1_g00012.1, Rsa1.0_00945.1_g00006.1, Rsa1.0_02016.1_g00002.1, Rsa1.0_00416.1_g00021.1, Rsa1.0_00190.1_g00044.1, Rsa1.0_00354.1_g00017.1, Rsa1.0_01968.1_g00001.1, Rsa1.0_01506.1_g00005.1, Rsa1.0_01402.1_g00007.1, Rsa1.0_00087.1_g00104.1, Rsa1.0_05748.1_g00001.1, Rsa1.0_00525.1_g00017.1, Rsa1.0_00394.1_g00026.1, Rsa1.0_00722.1_g00003.1, Rsa1.0_00008.1_g00042.1, Rsa1.0_00019.1_g00066.1, Rsa1.0_01175.1_g00010.1, Rsa1.0_00019.1_g00067.1, Rsa1.0_00056.1_g00009.1, Rsa1.0_00131.1_g00025.1, Rsa1.0_00085.1_g00022.1, Rsa1.0_04714.1_g00004.1,
Rsa1.0_00020.1_g00012.1, Rsa1.0_00435.1_g00001.1, Rsa1.0_02302.1_g00002.1, Rsa1.0_00923.1_g00009.1, Rsa1.0_00069.1_g00056.1, Rsa1.0_00627.1_g00008.1, Rsa1.0_00427.1_g00011.1, Rsa1.0_00283.1_g00005.1, Rsa1.0_00375.1_g00007.1, Rsa1.0_00016.1_g00073.1, Rsa1.0_00351.1_g00025.1, Rsa1.0_02700.1_g00001.1, Rsa1.0_02407.1_g00004.1, Rsa1.0_00847.1_g00001.1, Rsa1.0_01424.1_g00001.1, Rsa1.0_03434.1_g00005.1, Rsa1.0_00008.1_g00024.1, Rsa1.0_01354.1_g00007.1, Rsa1.0_00366.1_g00003.1, Rsa1.0_03854.1_g00001.1, Rsa1.0_00372.1_g00015.1, Rsa1.0_01043.1_g00004.1, Rsa1.0_04196.1_g00007.1, Rsa1.0_00279.1_g00011.1, Rsa1.0_00247.1_g00017.1,
Rsa1.0_01544.1_g00006.1, Rsa1.0_05813.1_g00001.1, Rsa1.0_02220.1_g00003.1, Rsa1.0_03460.1_g00001.1, Rsa1.0_03335.1_g00002.1, Rsa1.0_00476.1_g00007.1, Rsa1.0_00577.1_g00013.1, Rsa1.0_02505.1_g00010.1, Rsa1.0_00690.1_g00002.1, Rsa1.0_03572.1_g00005.1, Rsa1.0_00055.1_g00030.1, Rsa1.0_00230.1_g00012.1, Rsa1.0_01788.1_g00001.1, Rsa1.0_02939.1_g00005.1, Rsa1.0_00955.1_g00007.1, Rsa1.0_03701.1_g00001.1, Rsa1.0_00627.1_g00005.1, Rsa1.0_02012.1_g00005.1, Rsa1.0_04107.1_g00002.1, Rsa1.0_00121.1_g00019.1, Rsa1.0_03774.1_g00004.1, Rsa1.0_02872.1_g00004.1, Rsa1.0_01322.1_g00007.1, Rsa1.0_00359.1_g00003.1, Rsa1.0_02592.1_g00001.1,
Rsa1.0_00802.1_g00010.1, Rsa1.0_00775.1_g00016.1, Rsa1.0_00108.1_g00052.1, Rsa1.0_05605.1_g00004.1, Rsa1.0_04226.1_g00003.1, Rsa1.0_01143.1_g00007.1, Rsa1.0_01148.1_g00008.1, Rsa1.0_00008.1_g00023.1, Rsa1.0_00045.1_g00070.1, Rsa1.0_03381.1_g00005.1, Rsa1.0_00313.1_g00008.1, Rsa1.0_03354.1_g00004.1, Rsa1.0_01068.1_g00009.1, Rsa1.0_01719.1_g00001.1, Rsa1.0_00966.1_g00008.1, Rsa1.0_03741.1_g00003.1, Rsa1.0_02076.1_g00002.1, Rsa1.0_02921.1_g00004.1, Rsa1.0_00031.1_g00029.1, Rsa1.0_00056.1_g00069.1, Rsa1.0_00067.1_g00052.1, Rsa1.0_05302.1_g00002.1, Rsa1.0_00213.1_g00003.1, Rsa1.0_00373.1_g00015.1, Rsa1.0_00152.1_g00043.1,
Rsa1.0_01682.1_g00011.1, Rsa1.0_00849.1_g00010.1, Rsa1.0_01853.1_g00003.1, Rsa1.0_01544.1_g00010.1, Rsa1.0_00015.1_g00023.1, Rsa1.0_00229.1_g00009.1, Rsa1.0_01452.1_g00006.1, Rsa1.0_00107.1_g00004.1, Rsa1.0_00073.1_g00010.1, Rsa1.0_00688.1_g00005.1, Rsa1.0_04279.1_g00001.1, Rsa1.0_01081.1_g00002.1, Rsa1.0_05661.1_g00002.1, Rsa1.0_02036.1_g00003.1, Rsa1.0_00073.1_g00031.1, Rsa1.0_04968.1_g00002.1, Rsa1.0_03627.1_g00002.1, Rsa1.0_00381.1_g00001.1, Rsa1.0_01536.1_g00006.1, Rsa1.0_01315.1_g00007.1, Rsa1.0_06441.1_g00001.1, Rsa1.0_00015.1_g00058.1, Rsa1.0_01600.1_g00003.1, Rsa1.0_00065.1_g00033.1, Rsa1.0_00065.1_g00034.1,
Rsa1.0_00178.1_g00009.1, Rsa1.0_00923.1_g00008.1, Rsa1.0_00079.1_g00018.1, Rsa1.0_01043.1_g00003.1, Rsa1.0_02791.1_g00002.1, Rsa1.0_00032.1_g00006.1, Rsa1.0_03315.1_g00004.1, Rsa1.0_00789.1_g00011.1, Rsa1.0_00550.1_g00014.1, Rsa1.0_01194.1_g00006.1, Rsa1.0_00012.1_g00035.1, Rsa1.0_01942.1_g00001.1, Rsa1.0_03992.1_g00004.1, Rsa1.0_02499.1_g00008.1, Rsa1.0_02492.1_g00003.1, Rsa1.0_00403.1_g00003.1, Rsa1.0_02943.1_g00002.1, Rsa1.0_00538.1_g00008.1, Rsa1.0_01138.1_g00001.1, Rsa1.0_00784.1_g00010.1, Rsa1.0_02426.1_g00002.1, Rsa1.0_05676.1_g00002.1, Rsa1.0_00104.1_g00036.1, Rsa1.0_00745.1_g00006.1, Rsa1.0_02768.1_g00001.1,
Rsa1.0_02625.1_g00002.1, Rsa1.0_00419.1_g00021.1, Rsa1.0_00008.1_g00043.1, Rsa1.0_00002.1_g00077.1, Rsa1.0_00114.1_g00024.1, Rsa1.0_01027.1_g00009.1, Rsa1.0_03181.1_g00001.1, Rsa1.0_01149.1_g00002.1, Rsa1.0_00339.1_g00006.1, Rsa1.0_02369.1_g00003.1, Rsa1.0_00020.1_g00011.1, Rsa1.0_03113.1_g00003.1, Rsa1.0_00737.1_g00011.1, Rsa1.0_00037.1_g00011.1, Rsa1.0_01046.1_g00011.1, Rsa1.0_00339.1_g00003.1, Rsa1.0_00923.1_g00010.1, Rsa1.0_01540.1_g00008.1, Rsa1.0_00913.1_g00001.1, Rsa1.0_03668.1_g00002.1, Rsa1.0_03794.1_g00002.1, Rsa1.0_00489.1_g00009.1, Rsa1.0_03592.1_g00002.1, Rsa1.0_00459.1_g00010.1, Rsa1.0_00741.1_g00011.1,
Rsa1.0_01218.1_g00003.1, Rsa1.0_00877.1_g00004.1, Rsa1.0_00472.1_g00016.1, Rsa1.0_01245.1_g00011.1, Rsa1.0_04045.1_g00003.1, Rsa1.0_00846.1_g00003.1, Rsa1.0_00111.1_g00037.1, Rsa1.0_00187.1_g00013.1, Rsa1.0_03448.1_g00005.1, Rsa1.0_03503.1_g00001.1, Rsa1.0_06047.1_g00004.1, Rsa1.0_00009.1_g00021.1, Rsa1.0_00026.1_g00024.1, Rsa1.0_00575.1_g00006.1, Rsa1.0_00787.1_g00010.1, Rsa1.0_00533.1_g00016.1, Rsa1.0_00029.1_g00026.1, Rsa1.0_00376.1_g00001.1, Rsa1.0_03756.1_g00008.1, Rsa1.0_00356.1_g00008.1, Rsa1.0_06393.1_g00001.1, Rsa1.0_04556.1_g00004.1, Rsa1.0_00277.1_g00027.1, Rsa1.0_00056.1_g00022.1, Rsa1.0_00376.1_g00017.1,
Rsa1.0_05501.1_g00002.1, Rsa1.0_00021.1_g00023.1, Rsa1.0_00004.1_g00003.1, Rsa1.0_00749.1_g00001.1, Rsa1.0_00178.1_g00012.1, Rsa1.0_00416.1_g00022.1, Rsa1.0_00333.1_g00018.1, Rsa1.0_05985.1_g00002.1, Rsa1.0_00682.1_g00006.1, Rsa1.0_01958.1_g00012.1, Rsa1.0_00308.1_g00010.1, Rsa1.0_03830.1_g00001.1, Rsa1.0_00110.1_g00018.1, Rsa1.0_00088.1_g00016.1, Rsa1.0_02840.1_g00003.1, Rsa1.0_00553.1_g00004.1, Rsa1.0_02193.1_g00001.1, Rsa1.0_02916.1_g00003.1, Rsa1.0_04503.1_g00002.1, Rsa1.0_04662.1_g00004.1, Rsa1.0_00572.1_g00011.1, Rsa1.0_00604.1_g00010.1, Rsa1.0_00720.1_g00013.1, Rsa1.0_00067.1_g00029.1, Rsa1.0_00465.1_g00010.1,
Rsa1.0_01917.1_g00001.1, Rsa1.0_01685.1_g00004.1, Rsa1.0_00019.1_g00034.1, Rsa1.0_01081.1_g00024.1, Rsa1.0_01495.1_g00007.1, Rsa1.0_02499.1_g00009.1, Rsa1.0_01213.1_g00005.1, Rsa1.0_00054.1_g00018.1, Rsa1.0_00026.1_g00011.1, Rsa1.0_00617.1_g00007.1, Rsa1.0_00592.1_g00012.1, Rsa1.0_02719.1_g00004.1, Rsa1.0_06784.1_g00001.1, Rsa1.0_00131.1_g00057.1, Rsa1.0_04851.1_g00001.1, Rsa1.0_02846.1_g00004.1, Rsa1.0_00552.1_g00023.1, Rsa1.0_00552.1_g00022.1, Rsa1.0_03034.1_g00006.1, Rsa1.0_05274.1_g00004.1, Rsa1.0_05233.1_g00002.1, Rsa1.0_00339.1_g00008.1, Rsa1.0_00098.1_g00023.1, Rsa1.0_05410.1_g00003.1, Rsa1.0_02365.1_g00002.1,
Rsa1.0_00620.1_g00014.1, Rsa1.0_00208.1_g00008.1, Rsa1.0_01026.1_g00009.1, Rsa1.0_00288.1_g00020.1, Rsa1.0_01085.1_g00006.1, Rsa1.0_03024.1_g00002.1, Rsa1.0_00294.1_g00023.1, Rsa1.0_00087.1_g00060.1, Rsa1.0_04394.1_g00004.1, Rsa1.0_02544.1_g00008.1, Rsa1.0_04293.1_g00002.1, Rsa1.0_04126.1_g00006.1, Rsa1.0_02647.1_g00002.1, Rsa1.0_00043.1_g00034.1, Rsa1.0_00682.1_g00005.1, Rsa1.0_00107.1_g00003.1, Rsa1.0_00204.1_g00018.1, Rsa1.0_01403.1_g00010.1, Rsa1.0_04887.1_g00002.1, Rsa1.0_00689.1_g00002.1, Rsa1.0_00382.1_g00016.1, Rsa1.0_00589.1_g00018.1, Rsa1.0_00108.1_g00078.1, Rsa1.0_04593.1_g00002.1, Rsa1.0_00671.1_g00014.1,
Rsa1.0_00069.1_g00038.1, Rsa1.0_01651.1_g00001.1, Rsa1.0_00198.1_g00009.1, Rsa1.0_01023.1_g00001.1, Rsa1.0_02834.1_g00004.1, Rsa1.0_00129.1_g00016.1, Rsa1.0_01357.1_g00010.1, Rsa1.0_00341.1_g00011.1, Rsa1.0_00336.1_g00023.1, Rsa1.0_00805.1_g00001.1, Rsa1.0_06578.1_g00001.1, Rsa1.0_00453.1_g00013.1, Rsa1.0_04159.1_g00002.1, Rsa1.0_00069.1_g00037.1, Rsa1.0_00627.1_g00004.1, Rsa1.0_00071.1_g00015.1, Rsa1.0_05611.1_g00001.1, Rsa1.0_02868.1_g00002.1, Rsa1.0_03085.1_g00003.1, Rsa1.0_03448.1_g00004.1, Rsa1.0_00250.1_g00025.1, Rsa1.0_01495.1_g00006.1, Rsa1.0_01591.1_g00011.1, Rsa1.0_00175.1_g00010.1, Rsa1.0_04819.1_g00001.1,
Rsa1.0_00101.1_g00034.1, Rsa1.0_00642.1_g00018.1, Rsa1.0_04238.1_g00001.1, Rsa1.0_02120.1_g00003.1, Rsa1.0_01085.1_g00007.1, Rsa1.0_01361.1_g00004.1, Rsa1.0_03627.1_g00001.1, Rsa1.0_00915.1_g00022.1, Rsa1.0_00069.1_g00028.1, Rsa1.0_03307.1_g00005.1, Rsa1.0_00179.1_g00046.1, Rsa1.0_02105.1_g00006.1, Rsa1.0_00503.1_g00018.1, Rsa1.0_00339.1_g00007.1, Rsa1.0_01958.1_g00019.1, Rsa1.0_00832.1_g00005.1, Rsa1.0_03425.1_g00002.1, Rsa1.0_05823.1_g00004.1, Rsa1.0_00123.1_g00019.1, Rsa1.0_01656.1_g00003.1, Rsa1.0_00008.1_g00069.1, Rsa1.0_02244.1_g00004.1, Rsa1.0_00460.1_g00024.1, Rsa1.0_00817.1_g00014.1, Rsa1.0_02043.1_g00006.1,
Rsa1.0_00569.1_g00005.1, Rsa1.0_00190.1_g00055.1, Rsa1.0_01722.1_g00006.1, Rsa1.0_00911.1_g00006.1, Rsa1.0_04859.1_g00001.1, Rsa1.0_01308.1_g00009.1, Rsa1.0_02333.1_g00001.1, Rsa1.0_06608.1_g00002.1, Rsa1.0_00070.1_g00021.1, Rsa1.0_02912.1_g00002.1, Rsa1.0_00417.1_g00029.1, Rsa1.0_02544.1_g00001.1, Rsa1.0_00131.1_g00056.1, Rsa1.0_03381.1_g00004.1, Rsa1.0_00067.1_g00030.1, Rsa1.0_00589.1_g00024.1, Rsa1.0_00190.1_g00045.1, Rsa1.0_01388.1_g00010.1, Rsa1.0_01504.1_g00003.1, Rsa1.0_04526.1_g00003.1, Rsa1.0_02923.1_g00006.1, Rsa1.0_00891.1_g00002.1, Rsa1.0_00401.1_g00014.1, Rsa1.0_01943.1_g00003.1, Rsa1.0_00294.1_g00019.1,
Rsa1.0_00521.1_g00008.1, Rsa1.0_02428.1_g00002.1, Rsa1.0_00741.1_g00005.1, Rsa1.0_01357.1_g00009.1, Rsa1.0_00895.1_g00012.1, Rsa1.0_02333.1_g00003.1, Rsa1.0_06271.1_g00001.1, Rsa1.0_00825.1_g00005.1, Rsa1.0_00168.1_g00023.1, Rsa1.0_00706.1_g00010.1, Rsa1.0_00269.1_g00009.1, Rsa1.0_02727.1_g00001.1, Rsa1.0_02085.1_g00001.1, Rsa1.0_00383.1_g00017.1, Rsa1.0_00278.1_g00029.1, Rsa1.0_00001.1_g00050.1, Rsa1.0_01505.1_g00001.1, Rsa1.0_00245.1_g00017.1, Rsa1.0_00127.1_g00032.1, Rsa1.0_00705.1_g00003.1, Rsa1.0_05974.1_g00002.1, Rsa1.0_01763.1_g00007.1, Rsa1.0_01331.1_g00003.1, Rsa1.0_00642.1_g00017.1, Rsa1.0_03033.1_g00003.1,
Rsa1.0_03499.1_g00001.1, Rsa1.0_01675.1_g00003.1, Rsa1.0_01955.1_g00006.1, Rsa1.0_00097.1_g00013.1, Rsa1.0_05700.1_g00001.1, Rsa1.0_01536.1_g00013.1, Rsa1.0_00117.1_g00013.1, Rsa1.0_07996.1_g00002.1, Rsa1.0_00050.1_g00011.1, Rsa1.0_00383.1_g00038.1, Rsa1.0_02922.1_g00006.1, Rsa1.0_00817.1_g00015.1, Rsa1.0_02495.1_g00001.1, Rsa1.0_05755.1_g00004.1, Rsa1.0_00056.1_g00014.1, Rsa1.0_03524.1_g00005.1, Rsa1.0_00293.1_g00018.1, Rsa1.0_01778.1_g00009.1, Rsa1.0_04532.1_g00001.1, Rsa1.0_03610.1_g00003.1, Rsa1.0_01553.1_g00002.1, Rsa1.0_00031.1_g00005.1, Rsa1.0_03354.1_g00003.1, Rsa1.0_04459.1_g00001.1, Rsa1.0_01360.1_g00011.1,
Rsa1.0_00629.1_g00011.1, Rsa1.0_00386.1_g00001.1, Rsa1.0_00806.1_g00006.1, Rsa1.0_00468.1_g00002.1, Rsa1.0_00800.1_g00003.1, Rsa1.0_00043.1_g00005.1, Rsa1.0_00472.1_g00015.1, Rsa1.0_03849.1_g00002.1, Rsa1.0_02719.1_g00001.1, Rsa1.0_03005.1_g00001.1, Rsa1.0_01587.1_g00002.1, Rsa1.0_04652.1_g00004.1, Rsa1.0_00192.1_g00041.1, Rsa1.0_00112.1_g00006.1, Rsa1.0_00383.1_g00034.1, Rsa1.0_00876.1_g00008.1, Rsa1.0_02278.1_g00001.1, Rsa1.0_00651.1_g00008.1, Rsa1.0_03668.1_g00005.1, Rsa1.0_00602.1_g00013.1, Rsa1.0_00802.1_g00007.1, Rsa1.0_05021.1_g00004.1, Rsa1.0_00198.1_g00028.1, Rsa1.0_04109.1_g00002.1, Rsa1.0_03842.1_g00003.1,
Rsa1.0_01955.1_g00005.1, Rsa1.0_00354.1_g00011.1, Rsa1.0_00505.1_g00014.1, Rsa1.0_00024.1_g00010.1, Rsa1.0_00025.1_g00038.1, Rsa1.0_05823.1_g00003.1, Rsa1.0_00097.1_g00021.1, Rsa1.0_00920.1_g00006.1, Rsa1.0_00294.1_g00024.1, Rsa1.0_02068.1_g00009.1, Rsa1.0_00654.1_g00013.1, Rsa1.0_03105.1_g00002.1, Rsa1.0_01149.1_g00013.1, Rsa1.0_00689.1_g00009.1, Rsa1.0_01704.1_g00004.1, Rsa1.0_01527.1_g00006.1, Rsa1.0_00896.1_g00003.1, Rsa1.0_00273.1_g00036.1, Rsa1.0_01476.1_g00013.1, Rsa1.0_00046.1_g00006.1, Rsa1.0_03307.1_g00004.1, Rsa1.0_02281.1_g00012.1, Rsa1.0_00736.1_g00002.1, Rsa1.0_01975.1_g00011.1, Rsa1.0_00999.1_g00001.1,
Rsa1.0_00198.1_g00027.1, Rsa1.0_04576.1_g00003.1, Rsa1.0_01896.1_g00001.1, Rsa1.0_01227.1_g00004.1, Rsa1.0_02008.1_g00007.1, Rsa1.0_00999.1_g00003.1, Rsa1.0_01506.1_g00004.1, Rsa1.0_00183.1_g00018.1, Rsa1.0_00746.1_g00003.1, Rsa1.0_00285.1_g00003.1, Rsa1.0_05551.1_g00002.1, Rsa1.0_00665.1_g00012.1, Rsa1.0_03738.1_g00001.1, Rsa1.0_00424.1_g00012.1, Rsa1.0_00024.1_g00021.1, Rsa1.0_03828.1_g00003.1, Rsa1.0_00157.1_g00008.1

Targets with a motif in a conserved element (1433):
Rsa1.0_00001.1_g00011.1, Rsa1.0_00002.1_g00056.1, Rsa1.0_00002.1_g00068.1, Rsa1.0_00002.1_g00069.1, Rsa1.0_00002.1_g00100.1, Rsa1.0_00005.1_g00005.1, Rsa1.0_00005.1_g00015.1, Rsa1.0_00005.1_g00022.1, Rsa1.0_00005.1_g00023.1, Rsa1.0_00006.1_g00043.1, Rsa1.0_00006.1_g00044.1, Rsa1.0_00006.1_g00054.1, Rsa1.0_00006.1_g00062.1, Rsa1.0_00007.1_g00010.1, Rsa1.0_00007.1_g00029.1, Rsa1.0_00008.1_g00028.1, Rsa1.0_00008.1_g00033.1, Rsa1.0_00008.1_g00059.1, Rsa1.0_00009.1_g00015.1, Rsa1.0_00009.1_g00016.1, Rsa1.0_00009.1_g00020.1, Rsa1.0_00009.1_g00046.1, Rsa1.0_00010.1_g00004.1, Rsa1.0_00014.1_g00022.1, Rsa1.0_00014.1_g00023.1,
Rsa1.0_00015.1_g00041.1, Rsa1.0_00015.1_g00066.1, Rsa1.0_00016.1_g00056.1, Rsa1.0_00016.1_g00065.1, Rsa1.0_00016.1_g00066.1, Rsa1.0_00016.1_g00077.1, Rsa1.0_00016.1_g00089.1, Rsa1.0_00016.1_g00097.1, Rsa1.0_00016.1_g00124.1, Rsa1.0_00017.1_g00019.1, Rsa1.0_00017.1_g00021.1, Rsa1.0_00017.1_g00036.1, Rsa1.0_00017.1_g00116.1, Rsa1.0_00017.1_g00136.1, Rsa1.0_00018.1_g00034.1, Rsa1.0_00018.1_g00069.1, Rsa1.0_00019.1_g00009.1, Rsa1.0_00019.1_g00014.1, Rsa1.0_00019.1_g00027.1, Rsa1.0_00019.1_g00056.1, Rsa1.0_00019.1_g00064.1, Rsa1.0_00019.1_g00070.1, Rsa1.0_00019.1_g00076.1, Rsa1.0_00020.1_g00010.1, Rsa1.0_00020.1_g00032.1,
Rsa1.0_00020.1_g00048.1, Rsa1.0_00024.1_g00011.1, Rsa1.0_00024.1_g00019.1, Rsa1.0_00025.1_g00003.1, Rsa1.0_00025.1_g00004.1, Rsa1.0_00025.1_g00009.1, Rsa1.0_00025.1_g00024.1, Rsa1.0_00025.1_g00030.1, Rsa1.0_00027.1_g00023.1, Rsa1.0_00027.1_g00024.1, Rsa1.0_00027.1_g00029.1, Rsa1.0_00027.1_g00057.1, Rsa1.0_00027.1_g00058.1, Rsa1.0_00028.1_g00019.1, Rsa1.0_00028.1_g00051.1, Rsa1.0_00029.1_g00011.1, Rsa1.0_00029.1_g00035.1, Rsa1.0_00030.1_g00014.1, Rsa1.0_00030.1_g00031.1, Rsa1.0_00030.1_g00034.1, Rsa1.0_00030.1_g00043.1, Rsa1.0_00030.1_g00046.1, Rsa1.0_00030.1_g00050.1, Rsa1.0_00031.1_g00014.1, Rsa1.0_00031.1_g00019.1,
Rsa1.0_00031.1_g00022.1, Rsa1.0_00031.1_g00036.1, Rsa1.0_00031.1_g00041.1, Rsa1.0_00033.1_g00004.1, Rsa1.0_00033.1_g00008.1, Rsa1.0_00033.1_g00013.1, Rsa1.0_00034.1_g00011.1, Rsa1.0_00034.1_g00014.1, Rsa1.0_00035.1_g00002.1, Rsa1.0_00035.1_g00009.1, Rsa1.0_00035.1_g00015.1, Rsa1.0_00035.1_g00016.1, Rsa1.0_00035.1_g00031.1, Rsa1.0_00037.1_g00020.1, Rsa1.0_00037.1_g00032.1, Rsa1.0_00038.1_g00025.1, Rsa1.0_00038.1_g00034.1, Rsa1.0_00040.1_g00019.1, Rsa1.0_00040.1_g00020.1, Rsa1.0_00040.1_g00033.1, Rsa1.0_00043.1_g00022.1, Rsa1.0_00044.1_g00018.1, Rsa1.0_00044.1_g00060.1, Rsa1.0_00047.1_g00023.1, Rsa1.0_00047.1_g00024.1,
Rsa1.0_00047.1_g00027.1, Rsa1.0_00047.1_g00032.1, Rsa1.0_00047.1_g00035.1, Rsa1.0_00050.1_g00007.1, Rsa1.0_00053.1_g00017.1, Rsa1.0_00054.1_g00005.1, Rsa1.0_00054.1_g00019.1, Rsa1.0_00055.1_g00006.1, Rsa1.0_00055.1_g00007.1, Rsa1.0_00055.1_g00011.1, Rsa1.0_00055.1_g00023.1, Rsa1.0_00055.1_g00031.1, Rsa1.0_00055.1_g00067.1, Rsa1.0_00056.1_g00003.1, Rsa1.0_00056.1_g00013.1, Rsa1.0_00056.1_g00066.1, Rsa1.0_00058.1_g00019.1, Rsa1.0_00058.1_g00023.1, Rsa1.0_00062.1_g00034.1, Rsa1.0_00064.1_g00019.1, Rsa1.0_00064.1_g00052.1, Rsa1.0_00065.1_g00011.1, Rsa1.0_00065.1_g00028.1, Rsa1.0_00065.1_g00073.1, Rsa1.0_00066.1_g00011.1,
Rsa1.0_00066.1_g00012.1, Rsa1.0_00066.1_g00035.1, Rsa1.0_00067.1_g00013.1, Rsa1.0_00067.1_g00017.1, Rsa1.0_00067.1_g00028.1, Rsa1.0_00067.1_g00064.1, Rsa1.0_00067.1_g00069.1, Rsa1.0_00068.1_g00013.1, Rsa1.0_00069.1_g00002.1, Rsa1.0_00069.1_g00006.1, Rsa1.0_00069.1_g00040.1, Rsa1.0_00071.1_g00021.1, Rsa1.0_00071.1_g00028.1, Rsa1.0_00071.1_g00047.1, Rsa1.0_00073.1_g00011.1, Rsa1.0_00073.1_g00014.1, Rsa1.0_00073.1_g00027.1, Rsa1.0_00075.1_g00022.1, Rsa1.0_00077.1_g00012.1, Rsa1.0_00078.1_g00008.1, Rsa1.0_00078.1_g00014.1, Rsa1.0_00078.1_g00034.1, Rsa1.0_00078.1_g00035.1, Rsa1.0_00080.1_g00001.1, Rsa1.0_00080.1_g00005.1,
Rsa1.0_00080.1_g00009.1, Rsa1.0_00080.1_g00010.1, Rsa1.0_00080.1_g00023.1, Rsa1.0_00081.1_g00026.1, Rsa1.0_00082.1_g00001.1, Rsa1.0_00082.1_g00017.1, Rsa1.0_00083.1_g00024.1, Rsa1.0_00083.1_g00033.1, Rsa1.0_00084.1_g00015.1, Rsa1.0_00087.1_g00004.1, Rsa1.0_00087.1_g00026.1, Rsa1.0_00087.1_g00027.1, Rsa1.0_00087.1_g00028.1, Rsa1.0_00087.1_g00069.1, Rsa1.0_00087.1_g00077.1, Rsa1.0_00087.1_g00093.1, Rsa1.0_00087.1_g00112.1, Rsa1.0_00088.1_g00003.1, Rsa1.0_00088.1_g00004.1, Rsa1.0_00088.1_g00026.1, Rsa1.0_00088.1_g00030.1, Rsa1.0_00088.1_g00035.1, Rsa1.0_00089.1_g00032.1, Rsa1.0_00089.1_g00045.1, Rsa1.0_00089.1_g00058.1,
Rsa1.0_00092.1_g00008.1, Rsa1.0_00092.1_g00025.1, Rsa1.0_00092.1_g00026.1, Rsa1.0_00092.1_g00034.1, Rsa1.0_00092.1_g00035.1, Rsa1.0_00092.1_g00068.1, Rsa1.0_00093.1_g00033.1, Rsa1.0_00093.1_g00035.1, Rsa1.0_00093.1_g00041.1, Rsa1.0_00095.1_g00008.1, Rsa1.0_00095.1_g00014.1, Rsa1.0_00096.1_g00014.1, Rsa1.0_00096.1_g00028.1, Rsa1.0_00096.1_g00034.1, Rsa1.0_00096.1_g00035.1, Rsa1.0_00097.1_g00028.1, Rsa1.0_00098.1_g00038.1, Rsa1.0_00099.1_g00005.1, Rsa1.0_00100.1_g00017.1, Rsa1.0_00100.1_g00027.1, Rsa1.0_00100.1_g00033.1, Rsa1.0_00101.1_g00026.1, Rsa1.0_00101.1_g00036.1, Rsa1.0_00102.1_g00008.1, Rsa1.0_00104.1_g00043.1,
Rsa1.0_00104.1_g00044.1, Rsa1.0_00104.1_g00052.1, Rsa1.0_00107.1_g00052.1, Rsa1.0_00107.1_g00054.1, Rsa1.0_00107.1_g00059.1, Rsa1.0_00107.1_g00060.1, Rsa1.0_00107.1_g00067.1, Rsa1.0_00108.1_g00057.1, Rsa1.0_00110.1_g00020.1, Rsa1.0_00110.1_g00024.1, Rsa1.0_00111.1_g00023.1, Rsa1.0_00111.1_g00047.1, Rsa1.0_00111.1_g00053.1, Rsa1.0_00112.1_g00016.1, Rsa1.0_00112.1_g00017.1, Rsa1.0_00112.1_g00032.1, Rsa1.0_00115.1_g00010.1, Rsa1.0_00116.1_g00003.1, Rsa1.0_00116.1_g00020.1, Rsa1.0_00116.1_g00023.1, Rsa1.0_00116.1_g00024.1, Rsa1.0_00116.1_g00026.1, Rsa1.0_00116.1_g00031.1, Rsa1.0_00116.1_g00036.1, Rsa1.0_00119.1_g00004.1,
Rsa1.0_00121.1_g00022.1, Rsa1.0_00121.1_g00023.1, Rsa1.0_00121.1_g00027.1, Rsa1.0_00122.1_g00008.1, Rsa1.0_00122.1_g00010.1, Rsa1.0_00122.1_g00011.1, Rsa1.0_00122.1_g00029.1, Rsa1.0_00123.1_g00017.1, Rsa1.0_00123.1_g00033.1, Rsa1.0_00123.1_g00057.1, Rsa1.0_00123.1_g00058.1, Rsa1.0_00123.1_g00063.1, Rsa1.0_00123.1_g00066.1, Rsa1.0_00124.1_g00004.1, Rsa1.0_00124.1_g00008.1, Rsa1.0_00127.1_g00012.1, Rsa1.0_00127.1_g00016.1, Rsa1.0_00127.1_g00033.1, Rsa1.0_00128.1_g00027.1, Rsa1.0_00128.1_g00029.1, Rsa1.0_00130.1_g00003.1, Rsa1.0_00131.1_g00045.1, Rsa1.0_00131.1_g00051.1, Rsa1.0_00131.1_g00069.1, Rsa1.0_00133.1_g00013.1,
Rsa1.0_00134.1_g00001.1, Rsa1.0_00134.1_g00019.1, Rsa1.0_00134.1_g00020.1, Rsa1.0_00134.1_g00038.1, Rsa1.0_00135.1_g00022.1, Rsa1.0_00136.1_g00018.1, Rsa1.0_00137.1_g00017.1, Rsa1.0_00142.1_g00016.1, Rsa1.0_00142.1_g00021.1, Rsa1.0_00144.1_g00002.1, Rsa1.0_00144.1_g00026.1, Rsa1.0_00145.1_g00007.1, Rsa1.0_00149.1_g00002.1, Rsa1.0_00149.1_g00031.1, Rsa1.0_00151.1_g00002.1, Rsa1.0_00151.1_g00011.1, Rsa1.0_00152.1_g00021.1, Rsa1.0_00152.1_g00026.1, Rsa1.0_00153.1_g00010.1, Rsa1.0_00154.1_g00017.1, Rsa1.0_00156.1_g00028.1, Rsa1.0_00157.1_g00010.1, Rsa1.0_00158.1_g00002.1, Rsa1.0_00159.1_g00015.1, Rsa1.0_00159.1_g00025.1,
Rsa1.0_00161.1_g00022.1, Rsa1.0_00165.1_g00003.1, Rsa1.0_00165.1_g00006.1, Rsa1.0_00165.1_g00007.1, Rsa1.0_00165.1_g00011.1, Rsa1.0_00166.1_g00008.1, Rsa1.0_00167.1_g00016.1, Rsa1.0_00168.1_g00007.1, Rsa1.0_00168.1_g00008.1, Rsa1.0_00169.1_g00005.1, Rsa1.0_00169.1_g00006.1, Rsa1.0_00170.1_g00004.1, Rsa1.0_00171.1_g00016.1, Rsa1.0_00171.1_g00017.1, Rsa1.0_00171.1_g00018.1, Rsa1.0_00172.1_g00011.1, Rsa1.0_00174.1_g00010.1, Rsa1.0_00175.1_g00026.1, Rsa1.0_00176.1_g00001.1, Rsa1.0_00178.1_g00003.1, Rsa1.0_00178.1_g00007.1, Rsa1.0_00178.1_g00008.1, Rsa1.0_00178.1_g00024.1, Rsa1.0_00179.1_g00011.1, Rsa1.0_00179.1_g00012.1,
Rsa1.0_00179.1_g00026.1, Rsa1.0_00179.1_g00039.1, Rsa1.0_00179.1_g00062.1, Rsa1.0_00181.1_g00008.1, Rsa1.0_00188.1_g00007.1, Rsa1.0_00190.1_g00003.1, Rsa1.0_00190.1_g00017.1, Rsa1.0_00190.1_g00023.1, Rsa1.0_00190.1_g00052.1, Rsa1.0_00191.1_g00006.1, Rsa1.0_00192.1_g00004.1, Rsa1.0_00193.1_g00006.1, Rsa1.0_00194.1_g00003.1, Rsa1.0_00194.1_g00008.1, Rsa1.0_00195.1_g00011.1, Rsa1.0_00196.1_g00008.1, Rsa1.0_00196.1_g00009.1, Rsa1.0_00196.1_g00020.1, Rsa1.0_00197.1_g00007.1, Rsa1.0_00198.1_g00012.1, Rsa1.0_00198.1_g00038.1, Rsa1.0_00198.1_g00039.1, Rsa1.0_00199.1_g00011.1, Rsa1.0_00201.1_g00009.1, Rsa1.0_00201.1_g00015.1,
Rsa1.0_00201.1_g00036.1, Rsa1.0_00204.1_g00013.1, Rsa1.0_00204.1_g00015.1, Rsa1.0_00204.1_g00016.1, Rsa1.0_00205.1_g00023.1, Rsa1.0_00205.1_g00033.1, Rsa1.0_00207.1_g00010.1, Rsa1.0_00210.1_g00006.1, Rsa1.0_00211.1_g00013.1, Rsa1.0_00211.1_g00022.1, Rsa1.0_00211.1_g00028.1, Rsa1.0_00214.1_g00008.1, Rsa1.0_00214.1_g00009.1, Rsa1.0_00216.1_g00005.1, Rsa1.0_00217.1_g00011.1, Rsa1.0_00218.1_g00025.1, Rsa1.0_00218.1_g00033.1, Rsa1.0_00218.1_g00034.1, Rsa1.0_00220.1_g00016.1, Rsa1.0_00221.1_g00009.1, Rsa1.0_00222.1_g00025.1, Rsa1.0_00226.1_g00009.1, Rsa1.0_00228.1_g00007.1, Rsa1.0_00230.1_g00001.1, Rsa1.0_00230.1_g00016.1,
Rsa1.0_00230.1_g00017.1, Rsa1.0_00231.1_g00007.1, Rsa1.0_00231.1_g00015.1, Rsa1.0_00233.1_g00001.1, Rsa1.0_00233.1_g00002.1, Rsa1.0_00235.1_g00020.1, Rsa1.0_00237.1_g00001.1, Rsa1.0_00237.1_g00002.1, Rsa1.0_00237.1_g00012.1, Rsa1.0_00237.1_g00040.1, Rsa1.0_00246.1_g00020.1, Rsa1.0_00247.1_g00013.1, Rsa1.0_00250.1_g00015.1, Rsa1.0_00251.1_g00009.1, Rsa1.0_00253.1_g00021.1, Rsa1.0_00253.1_g00022.1, Rsa1.0_00253.1_g00026.1, Rsa1.0_00254.1_g00003.1, Rsa1.0_00258.1_g00007.1, Rsa1.0_00260.1_g00010.1, Rsa1.0_00261.1_g00002.1, Rsa1.0_00265.1_g00024.1, Rsa1.0_00269.1_g00015.1, Rsa1.0_00269.1_g00044.1, Rsa1.0_00271.1_g00021.1,
Rsa1.0_00272.1_g00017.1, Rsa1.0_00273.1_g00007.1, Rsa1.0_00273.1_g00009.1, Rsa1.0_00273.1_g00047.1, Rsa1.0_00273.1_g00048.1, Rsa1.0_00275.1_g00030.1, Rsa1.0_00277.1_g00010.1, Rsa1.0_00280.1_g00027.1, Rsa1.0_00282.1_g00019.1, Rsa1.0_00283.1_g00008.1, Rsa1.0_00284.1_g00004.1, Rsa1.0_00284.1_g00015.1, Rsa1.0_00284.1_g00020.1, Rsa1.0_00284.1_g00027.1, Rsa1.0_00285.1_g00006.1, Rsa1.0_00290.1_g00010.1, Rsa1.0_00294.1_g00008.1, Rsa1.0_00294.1_g00017.1, Rsa1.0_00301.1_g00026.1, Rsa1.0_00301.1_g00027.1, Rsa1.0_00301.1_g00045.1, Rsa1.0_00301.1_g00056.1, Rsa1.0_00302.1_g00007.1, Rsa1.0_00303.1_g00001.1, Rsa1.0_00305.1_g00004.1,
Rsa1.0_00305.1_g00005.1, Rsa1.0_00310.1_g00002.1, Rsa1.0_00312.1_g00008.1, Rsa1.0_00313.1_g00003.1, Rsa1.0_00314.1_g00015.1, Rsa1.0_00320.1_g00006.1, Rsa1.0_00320.1_g00017.1, Rsa1.0_00321.1_g00003.1, Rsa1.0_00321.1_g00013.1, Rsa1.0_00321.1_g00014.1, Rsa1.0_00326.1_g00017.1, Rsa1.0_00327.1_g00021.1, Rsa1.0_00327.1_g00022.1, Rsa1.0_00328.1_g00007.1, Rsa1.0_00329.1_g00007.1, Rsa1.0_00329.1_g00037.1, Rsa1.0_00332.1_g00009.1, Rsa1.0_00335.1_g00023.1, Rsa1.0_00336.1_g00018.1, Rsa1.0_00339.1_g00004.1, Rsa1.0_00341.1_g00039.1, Rsa1.0_00342.1_g00002.1, Rsa1.0_00343.1_g00012.1, Rsa1.0_00344.1_g00019.1, Rsa1.0_00345.1_g00003.1,
Rsa1.0_00348.1_g00001.1, Rsa1.0_00350.1_g00006.1, Rsa1.0_00350.1_g00014.1, Rsa1.0_00351.1_g00011.1, Rsa1.0_00354.1_g00027.1, Rsa1.0_00356.1_g00014.1, Rsa1.0_00357.1_g00011.1, Rsa1.0_00358.1_g00015.1, Rsa1.0_00359.1_g00007.1, Rsa1.0_00359.1_g00016.1, Rsa1.0_00360.1_g00016.1, Rsa1.0_00363.1_g00007.1, Rsa1.0_00363.1_g00011.1, Rsa1.0_00363.1_g00013.1, Rsa1.0_00363.1_g00019.1, Rsa1.0_00374.1_g00022.1, Rsa1.0_00375.1_g00001.1, Rsa1.0_00375.1_g00015.1, Rsa1.0_00376.1_g00014.1, Rsa1.0_00376.1_g00016.1, Rsa1.0_00379.1_g00001.1, Rsa1.0_00379.1_g00018.1, Rsa1.0_00380.1_g00002.1, Rsa1.0_00380.1_g00021.1, Rsa1.0_00382.1_g00030.1
